Adenosylcobalamin biosynthesis in Parageobacillus thermantarcticus

Class: Cofactor biosynthesis. Proteins placed by automatic annotation (unreviewed entries).

Sub-pathway: cob(II)yrinate a,c-diamide from sirohydrochlorin (anaerobic route)
Step 6 of 10: cobalt-precorrin-5B (C(1))-methyltransferase (EC 2.1.1.195). Genes: cbiD (SAMN05192569_100259, A0A1I0SLC8)
  Co-precorrin-5B + S-adenosyl-L-methionine = Co-precorrin-6A + S-adenosyl-L-homocysteine [RHEA:26285]
Step 10 of 10: cobyrinate a,c-diamide synthase (glutamine-hydrolyzing) (EC 6.3.5.11). Genes: cbiA (SAMN05192569_100254, A0A1I0SLD4)
  cob(II)yrinate + 2 L-glutamine + 2 ATP + 2 H2O = cob(II)yrinate a,c diamide + 2 L-glutamate + 2 ADP + 2 phosphate + 2 H(+) [RHEA:26289]

Sub-pathway: adenosylcobalamin from cob(II)yrinate a,c-diamide
Step 2 of 7: corrinoid adenosyltransferase (EC 2.5.1.17). Genes: SAMN05192569_101664 (A0A1I0T8T0)
  2 cob(II)alamin + reduced [electron-transfer flavoprotein] + 2 ATP = 2 adenosylcob(III)alamin + 2 triphosphate + oxidized [electron-transfer flavoprotein] + 3 H(+) [RHEA:28671]
  2 cob(II)yrinate a,c diamide + reduced [electron-transfer flavoprotein] + 2 ATP = 2 adenosylcob(III)yrinate a,c-diamide + 2 triphosphate + oxidized [electron-transfer flavoprotein] + 3 H(+) [RHEA:11528]
Step 5 of 7: adenosylcobinamide-phosphate guanylyltransferase (EC 2.7.7.62); adenosylcobinamide kinase (EC 2.7.1.156). Genes: SAMN05192569_101660 (A0A1I0T8P9)
  adenosylcob(III)inamide phosphate + GTP + H(+) = adenosylcob(III)inamide-GDP + diphosphate [RHEA:22712]
  adenosylcob(III)inamide + ATP = adenosylcob(III)inamide phosphate + ADP + H(+) [RHEA:15769]
  adenosylcob(III)inamide + GTP = adenosylcob(III)inamide phosphate + GDP + H(+) [RHEA:15765]
Step 7 of 7: adenosylcobinamide-GDP ribazoletransferase (EC 2.7.8.26). Genes: cobS (SAMN05192569_101661, A0A1I0T8X2)
  alpha-ribazole + adenosylcob(III)inamide-GDP = adenosylcob(III)alamin + GMP + H(+) [RHEA:16049]
  alpha-ribazole 5'-phosphate + adenosylcob(III)inamide-GDP = adenosylcob(III)alamin 5'-phosphate + GMP + H(+) [RHEA:23560]

Not placed at a step:
Member: threonine-phosphate decarboxylase (EC 4.1.1.81). Genes: SAMN05192569_101659 (A0A1I0T8T6)
  O-phospho-L-threonine + H(+) = (R)-1-aminopropan-2-yl phosphate + CO2 [RHEA:11492]
Other members. Genes: SAMN05192569_100257 (A0A1I0SLB4), SAMN05192569_100258 (A0A1I0SLC2), SAMN05192569_100260 (A0A1I0SLD5), cobQ (SAMN05192569_100253, A0A1I0SLE3), SAMN05192569_100261 (A0A1I0SLG6), SAMN05192569_100263 (A0A1I0SLI2), cbiN (SAMN05192569_100266, A0A1I0SLJ2), cbiM (SAMN05192569_100267, A0A1I0SLS4), SAMN05192569_100256 (A0A1I0SNJ1), SAMN05192569_101663 (A0A1I0T8V8), cobD (SAMN05192569_101658, A0A1I0TAX0)
